Pathway: Galactose metabolism - Mobiluncus curtisii
KEGG pathway mcu00052
Organism: Mobiluncus curtisii (Prokaryotes > Bacteria > Actinomycetota > Mobiluncus)
The steps and any description are KEGG's general ones. This genome's genes are matched to them by orthology.
Class: Metabolism > Carbohydrate metabolism

## Galactose degradation, Leloir pathway, galactose => alpha-D-glucose-1P (module M00632, complete in this genome)
1) D-Galactose <=> alpha-D-Galactose (R10619, EC 5.1.3.3). Catalysed by aldose 1-epimerase: HMPREF0573_10962.
2) alpha-D-Galactose => alpha-D-Galactose 1-phosphate. ATP + alpha-D-Galactose <=> ADP + alpha-D-Galactose 1-phosphate (R01092, EC 2.7.1.6). Catalysed by galactokinase: galK (HMPREF0573_10904).
3) alpha-D-Galactose 1-phosphate + UDP-glucose <=> UDP-alpha-D-galactose + D-Glucose 1-phosphate. UDP-glucose + alpha-D-Galactose 1-phosphate <=> D-Glucose 1-phosphate + UDP-alpha-D-galactose (R00955, EC 2.7.7.12). Catalysed by UDPglucose--hexose-1-phosphate uridylyltransferase: galT (HMPREF0573_10903).
4) UDP-alpha-D-galactose <=> UDP-glucose. UDP-glucose <=> UDP-alpha-D-galactose (R00291, EC 5.1.3.2). Catalysed by UDP-glucose 4-epimerase: galE (HMPREF0573_10655).

## Further reactions
* UDP-alpha-D-galactose <=> UDP-alpha-D-galactofuranose (R00505, EC 5.4.99.9). Catalysed by UDP-galactopyranose mutase: glf (HMPREF0573_10680).
* D-Tagatose 6-phosphate <=> D-Tagatose 1,6-bisphosphate. D-Tagatose 6-phosphate + ATP <=> D-Tagatose 1,6-bisphosphate + ADP (R03236, EC 2.7.1.11). Catalysed by 6-phosphofructokinase 1: HMPREF0573_10271.
* D-Tagatose 6-phosphate <=> D-Tagatose 1,6-bisphosphate. CTP + D-Tagatose 6-phosphate <=> CDP + D-Tagatose 1,6-bisphosphate (R03237, EC 2.7.1.11). Catalysed by 6-phosphofructokinase 1: HMPREF0573_10271.
* D-Tagatose 6-phosphate <=> D-Tagatose 1,6-bisphosphate. UTP + D-Tagatose 6-phosphate <=> UDP + D-Tagatose 1,6-bisphosphate (R03238, EC 2.7.1.11). Catalysed by 6-phosphofructokinase 1: HMPREF0573_10271.
* D-Tagatose 6-phosphate <=> D-Tagatose 1,6-bisphosphate. ITP + D-Tagatose 6-phosphate <=> IDP + D-Tagatose 1,6-bisphosphate (R03239, EC 2.7.1.11). Catalysed by 6-phosphofructokinase 1: HMPREF0573_10271.
* Lactose => alpha-D-Glucose + D-Galactose. Lactose + H2O <=> alpha-D-Glucose + D-Galactose (R01678, EC 3.2.1.23). Catalysed by beta-galactosidase: HMPREF0573_10985.
* alpha-D-Glucose <=> alpha-D-Glucose 6-phosphate. ATP + alpha-D-Glucose <=> ADP + alpha-D-Glucose 6-phosphate (R01786, EC 2.7.1.2). Catalysed by glucokinase: HMPREF0573_10965.
* Galactan => D-Galactose. Galactan + H2O <=> D-Galactose + Galactan (R01105, EC 3.2.1.23). Catalysed by beta-galactosidase: HMPREF0573_10985.
* alpha-D-Galactosyl-(1->3)-1D-myo-inositol <=> D-Galactose + myo-Inositol. alpha-D-Galactosyl-(1->3)-1D-myo-inositol + H2O <=> myo-Inositol + D-Galactose (R01194, EC 3.2.1.22). Catalysed by alpha-galactosidase: HMPREF0573_10246.
* Raffinose => Sucrose. Raffinose + H2O <=> D-Galactose + Sucrose (R01103, EC 3.2.1.22). Catalysed by alpha-galactosidase: HMPREF0573_10246.
* Melibiose => D-Galactose + D-Glucose. Melibiose + H2O <=> D-Galactose + D-Glucose (R01101, EC 3.2.1.22). Catalysed by alpha-galactosidase: HMPREF0573_10246.
* Stachyose => D-Galactose + Raffinose. Stachyose + H2O <=> Raffinose + D-Galactose (R03634, EC 3.2.1.22). Catalysed by alpha-galactosidase: HMPREF0573_10246.
* D-Gal alpha 1->6D-Gal alpha 1->6D-Glucose => Melibiose + D-Galactose. D-Gal alpha 1->6D-Gal alpha 1->6D-Glucose + H2O <=> D-Galactose + Melibiose (R05549, EC 3.2.1.22). Catalysed by alpha-galactosidase: HMPREF0573_10246.
* D-Glucose 1-phosphate <=> UDP-glucose. UTP + D-Glucose 1-phosphate <=> Diphosphate + UDP-glucose (R00289, EC 2.7.7.9). Catalysed by UTP--glucose-1-phosphate uridylyltransferase: HMPREF0573_10482.
* D-Glucose 1-phosphate <=> alpha-D-Glucose 6-phosphate (R00959, EC 5.4.2.2). Catalysed by phosphoglucomutase: pgm (HMPREF0573_10620).
* 3-beta-D-Galactosyl-sn-glycerol <=> Glycerol + D-Galactose. 3-beta-D-Galactosyl-sn-glycerol + H2O <=> D-Galactose + Glycerol (R01104, EC 3.2.1.22). Catalysed by alpha-galactosidase: HMPREF0573_10246.
* Epimelibiose <=> D-Mannose + D-Galactose. Epimelibiose + H2O <=> D-Mannose + D-Galactose (R01329, EC 3.2.1.22). Catalysed by alpha-galactosidase: HMPREF0573_10246.
* Melibiitol <=> D-Sorbitol + D-Galactose. Melibiitol + H2O <=> D-Sorbitol + D-Galactose (R02926, EC 3.2.1.22). Catalysed by alpha-galactosidase: HMPREF0573_10246.

## Compounds on the reference map, across all species
UDP-glucose; D-Glucose; UDP-alpha-D-galactose; D-Fructose 6-phosphate; Sucrose; D-Fructose; D-Glucose 1-phosphate; Glycerone phosphate; Glycerol; D-Glyceraldehyde 3-phosphate; D-Galactose; myo-Inositol; D-Mannose; Lactose; alpha-D-Glucose; alpha-D-Galactose 1-phosphate; Raffinose; D-Glyceraldehyde; alpha-D-Glucose 6-phosphate; D-Sorbitol; D-Tagatose; D-Galactonate; alpha-D-Galactose; D-Tagatose 6-phosphate; D-Galactose 6-phosphate; N-Acetyl-D-galactosamine; 2-Dehydro-3-deoxy-D-galactonate; alpha-D-Galactosyl-(1->3)-1D-myo-inositol; 2-Dehydro-3-deoxy-6-phospho-D-galactonate; Stachyose; Galactitol; D-Galactosamine; D-Galactono-1,5-lactone; D-Galactono-1,4-lactone; UDP-alpha-D-galactofuranose; D-Tagatose 1,6-bisphosphate; Lactose 6'-phosphate; Melibiitol; Epimelibiose; 3-beta-D-Galactosyl-sn-glycerol; Melibiose; D-Gal alpha 1->6D-Gal alpha 1->6D-Glucose; Galactan; Galactitol 1-phosphate; N-Acetyl-D-galactosamine 6-phosphate; D-Galactosamine 6-phosphate

## Modules complete in this genome
* Galactose degradation, Leloir pathway, galactose => alpha-D-glucose-1P (M00632)
* UDP-Gal biosynthesis, Gal => UDP-Gal (M00554)
* UDP-Galf biosynthesis, UDP-Glc => UDP-Galf (M01004)

## Related pathways
* Glycolysis / Gluconeogenesis; Pentose phosphate pathway; Pentose and glucuronate interconversions; Fructose and mannose metabolism; Amino sugar and nucleotide sugar metabolism
